Organism: Petunia axillaris
Source: MapMan bin assignment (PLAZA 5.0)

Genes assigned to this bin (1):
- Peaxi162Scf00076g01031

MapMan bin: Cytoskeleton organisation > nuclear dynamics > nuclear envelope to cytoskeleton bridging > actin cytoskeleton connecting factor (SINE)
Identifier: 20.4.1.1
Parent bin: Cytoskeleton organisation > nuclear dynamics > nuclear envelope to cytoskeleton bridging
